L-kynurenine degradation in Allobranchiibius huperziae

Class: Amino-acid degradation. Proteins placed by automatic annotation (unreviewed entries).

Sub-pathway: L-alanine and anthranilate from L-kynurenine
Step 1 of 1: kynureninase (EC 3.7.1.3). Genes: kynU (HNR15_000275, A0A853D822)
  L-kynurenine + H2O = anthranilate + L-alanine + H(+) [RHEA:16813]
  3-hydroxy-L-kynurenine + H2O = 3-hydroxyanthranilate + L-alanine + H(+) [RHEA:25143]
